CTP biosynthesis via de novo pathway in Gracilibacillus kekensis

Class: Pyrimidine metabolism. Proteins placed by automatic annotation (unreviewed entries).

Sub-pathway: UDP from UMP (UMPK route)
Step 1 of 1: UMP kinase (EC 2.7.4.22). Genes: pyrH (SAMN05216179_2208, A0A1M7PHM5)
  UMP + ATP = UDP + ADP [RHEA:24400]

Sub-pathway: CTP from UDP
Step 2 of 2: CTP synthase (glutamine hydrolyzing) (EC 6.3.4.2). Genes: SAMN05216179_2341 (A0A1M7PM62)
  UTP + L-glutamine + ATP + H2O = CTP + L-glutamate + ADP + phosphate + 2 H(+) [RHEA:26426]
Step 2 of 2: CTP synthase (glutamine hydrolyzing) (EC 6.3.4.2). Genes: pyrG (SAMN05216179_0652, A0A1M7KCG5)
  UTP + L-glutamine + ATP + H2O = CTP + L-glutamate + ADP + phosphate + 2 H(+) [RHEA:26426]
  L-glutamine + H2O = L-glutamate + NH4(+) [RHEA:15889]
  UTP + NH4(+) + ATP = CTP + ADP + phosphate + 2 H(+) [RHEA:16597]
